Pathway: Lysosome - Leadbetterella byssophila
KEGG pathway lby04142
Organism: Leadbetterella byssophila (Prokaryotes > Bacteria > Bacteroidota > Leadbetterella)
The steps and any description are KEGG's general ones. This genome's genes are matched to them by orthology.
Class: Cellular Processes > Transport and catabolism

Lysosomes are membrane-delimited organelles in animal cells serving as the cell's main digestive compartment to which all sorts of macromolecules are delivered for degradation. They contain more than 40 hydrolases in an acidic environment (pH of about 5). After synthesis in the ER, lysosomal enzymes are decorated with mannose-6-phosphate residues, which are recognized by mannose-6-phosphate receptors in the trans-Golgi network. They are packaged into clathrin-coated vesicles and are transported to late endosomes. Substances for digestion are acquired by the lysosomes via a series of processes including endocytosis, phagocytosis, and autophagy.

## Genes
- Lbys_2605: gliding motility-associated lipoprotein GldJ [K13444; EC 1.8.3.7]
- Lbys_1665: glycoside hydrolase family 29 (alpha-L-fucosidase) [K01206; EC 3.2.1.51]
- Lbys_2488: coagulation factor 5/8 type domain protein [K01206; EC 3.2.1.51]
- Lbys_2585: glycoside hydrolase family 29 (alpha-L-fucosidase) [K01206; EC 3.2.1.51]
- Lbys_2883: glycoside hydrolase family 29 (alpha-L-fucosidase) [K01206; EC 3.2.1.51]
- Lbys_1703: Beta-N-acetylhexosaminidase [K12373; EC 3.2.1.52]
- Lbys_2160: Beta-N-acetylhexosaminidase [K12373; EC 3.2.1.52]
- Lbys_1666: asparaginase [K01444; EC 3.5.1.26]
